Organism: Gordonia effusa NBRC 100432. Proteins placed by automatic annotation (unreviewed entries).

Member: phosphatidylglycerol--prolipoprotein diacylglyceryl transferase (EC 2.5.1.145). Genes: lgt (GOEFS_073_00720, H0R1V1)
  L-cysteinyl-[prolipoprotein] + a 1,2-diacyl-sn-glycero-3-phospho-(1'-sn-glycerol) = an S-1,2-diacyl-sn-glyceryl-L-cysteinyl-[prolipoprotein] + sn-glycerol 1-phosphate + H(+) [RHEA:56712]

Pathway: lipoprotein biosynthesis (diacylglyceryl transfer) (protein modification) in Gordonia effusa NBRC 100432.
